# Phytohormone action > abscisic acid > perception and signalling > perception modulator (ABAR)

Organism: Trifolium pratense
Source: MapMan bin assignment (PLAZA 5.0)

Genes assigned to this bin (3):
- TPR.G10615
- TPR.G7382
- TPR.G25646

Identifier: 11.1.2.6
Parent bin: Phytohormone action > abscisic acid > perception and signalling
